Mycolic acid biosynthesis - Thermobispora bispora
KEGG pathway tbi00074
Organism: Thermobispora bispora (Prokaryotes > Bacteria > Actinomycetota > Thermobispora)
Projected from a reference pathway through KEGG orthologs, so not all of it need apply to this organism.
Class: Metabolism > Lipid metabolism

Mycolic acids are alpha-alkyl, beta-hydroxy long-chain fatty acids, which are essential components of the cell walls of mycobacteria and related bacteria such as Nocardia and Rhodococcus. The structures of mycolic acids are composed of a meromycolic chain and an alpha-branch. Functional groups and carbon chain lengths vary depending on the genus, species and strain levels of bacteria. Corynebacteria also synthesize mycolic acids, called corynomycolic acids, which are shorter and less modified than mycobacterial mycolic acids. In mycobacteria, the biosynthetic pathway starts with de novo synthesis and elongation of fatty acids by FAS I and FAS II, respectively. FAS II products undergo further elongation, desaturation and modification to produce meromycolic acids, while carboxylation of very-long-chain acyl-CoA further elongated by FAS I yields carboxyacyl-CoA (alpha-branch). Mycolic beta-ketoester formed by condensation of the activated meromycolic chain and the carboxylated acyl chain, upon reduction, leads to the mature mycolate, TMM (trehalose monomycolate). Mycolyltransferase (Ag85) then catalyzes the transfer of a mycolate from TMM to the cell wall arabinogalactan and to other TMMs to form mAGP and TDM (trehalose dimycolate), respectively.

## Reactions
- Acetyl-CoA => Malonyl-CoA. ATP + Acetyl-CoA + HCO3- <=> ADP + Orthophosphate + Malonyl-CoA (R00742, EC 6.4.1.2). Catalysed by acetyl-CoA/propionyl-CoA/long-chain acyl-CoA carboxylase, biotin carboxylase, biotin carboxyl carrier protein: Tbis_0691; acetyl-CoA/propionyl-CoA carboxylase carboxyl transferase subunit: Tbis_2373.
- Malonyl-CoA + Acyl-carrier protein => Malonyl-[acyl-carrier protein]. Malonyl-CoA + Acyl-carrier protein <=> CoA + Malonyl-[acyl-carrier protein] (R01626, EC 2.3.1.39). Catalysed by [acyl-carrier-protein] S-malonyltransferase: Tbis_2369.
- Long-chain trans-2-enoyl-[acyl-carrier protein] => Long-chain acyl-[acyl-carrier protein]. Long-chain acyl-[acyl-carrier protein] + NAD+ <=> Long-chain trans-2-enoyl-[acyl-carrier protein] + NADH + H+ (R13261, EC 1.3.1.118). Catalysed by meromycolic acid enoyl-[acyl-carrier protein] reductase: Tbis_1940.
- Very-long-chain trans-2-enoyl-[acyl-carrier protein] => Very-long-chain acyl-[acyl-carrier protein]. Very-long-chain acyl-[acyl-carrier protein] + NAD+ <=> Very-long-chain trans-2-enoyl-[acyl-carrier protein] + NADH + H+ (R13265, EC 1.3.1.118). Catalysed by meromycolic acid enoyl-[acyl-carrier protein] reductase: Tbis_1940.
- Ultra-long-chain mono-unsaturated trans-2-enoyl-[acyl-carrier protein] => Ultra-long-chain mono-unsaturated acyl-[acyl-carrier protein]. Ultra-long-chain mono-unsaturated acyl-[acyl-carrier protein] + NAD+ <=> Ultra-long-chain mono-unsaturated trans-2-enoyl-[acyl-carrier protein] + NADH + H+ (R13269, EC 1.3.1.118). Catalysed by meromycolic acid enoyl-[acyl-carrier protein] reductase: Tbis_1940.
- Ultra-long-chain di-unsaturated trans-2-enoyl-[acyl-carrier protein] => Ultra-long-chain di-unsaturated acyl-[acyl-carrier protein]. Ultra-long-chain di-unsaturated acyl-[acyl-carrier protein] + NAD+ <=> Ultra-long-chain di-unsaturated trans-2-enoyl-[acyl-carrier protein] + NADH + H+ (R13273, EC 1.3.1.118). Catalysed by meromycolic acid enoyl-[acyl-carrier protein] reductase: Tbis_1940.
- Very-long-chain acyl-CoA => Very-long-chain alpha-carboxyacyl-CoA. ATP + Very-long-chain acyl-CoA + HCO3- <=> ADP + Orthophosphate + Very-long-chain alpha-carboxyacyl-CoA (R13256, EC 6.4.1.-). Catalysed by acetyl-CoA/propionyl-CoA/long-chain acyl-CoA carboxylase, biotin carboxylase, biotin carboxyl carrier protein: Tbis_0691; propionyl-CoA/long-chain acyl-CoA carboxylase carboxyl transferase subunit: Tbis_0700.
- Apo-[acyl-carrier protein] => Acyl-carrier protein. CoA + Apo-[acyl-carrier protein] <=> Adenosine 3',5'-bisphosphate + Acyl-carrier protein (R01625, EC 2.7.8.7). Catalysed by holo-[acyl-carrier protein] synthase: Tbis_0607.
